Organism: Eumeta japonica. Proteins placed by automatic annotation (unreviewed entries).

Other members. Genes: EVAR_8109_1 (A0A4C1TT93), EVAR_62265_1 (A0A4C1ZIR3)

Pathway: glycogen metabolism (glycan biosynthesis) in Eumeta japonica.
